Glycolate biosynthesis in Vespertiliibacter pulmonis

Class: Organic acid metabolism. Proteins placed by automatic annotation (unreviewed entries).

Sub-pathway: glycolate from 2-phosphoglycolate
Step 1 of 1: phosphoglycolate phosphatase (EC 3.1.3.18). Genes: EDC46_1191 (A0A3N4VKV1)
  2-phosphoglycolate + H2O = glycolate + phosphate [RHEA:14369]
